Znf260
Organism: Rattus norvegicus (translated from human by orthology)
Evidence: text mining, prediction, high-throughput screens or automatic expansion of pathway diagrams; not curated as such by hand
Identifier: Q62981
Protein name: Zinc finger protein 260

Text-mined or predicted regulation:
Transcription factors without a cited paper, each regulates transcription of Znf260: E2f4, Ets1 [PAZAR, DoRothEA confidence D]; Nrif1, Six5 [ReMap, DoRothEA confidence D]; Zfp263 [ENCODE-proximal, PAZAR, DoRothEA confidence D]